AGORA2 Alloprevotella rava F0323: Pyrimidine synthesis
Organism: Alloprevotella rava F0323
12 reactions and 16 genes.

1. Carbamoyl-Phosphate Synthase (Glutamine-Hydrolysing), EC 6.3.5.5
   2 ATP + L-glutamine + H2O + Bicarbonate -> 2 ADP + Carbamoyl phosphate + L-glutamate + 2 H+ + phosphate  (cytosol)
   Genes: HMPREF9332_RS00535 and HMPREF9332_RS00530

2. aspartate carbamoyltransferase, EC 2.1.3.2
   L-aspartate + Carbamoyl phosphate -> N-Carbamoyl-L-aspartate + H+ + phosphate  (cytosol)
   Genes: HMPREF9332_RS00445 or HMPREF9332_RS00440

3. Dihydroorotase, EC 3.5.2.3
   (S)-dihydroorotate + H2O <-> N-Carbamoyl-L-aspartate + H+  (cytosol)
   Genes: HMPREF9332_RS02630

4. CTP Synthase (Glutamine), EC 6.3.4.2
   ATP + L-glutamine + H2O + UTP -> ADP + CTP + L-glutamate + 2 H+ + phosphate  (cytosol)
   Genes: HMPREF9332_RS00415

5. dihydoorotic acid dehydrogenase (quinone8), EC 1.3.5.2
   (S)-dihydroorotate + Ubiquinone-8 -> Orotate + Ubiquinol-8  (cytosol)
   Genes: HMPREF9332_RS02180 and HMPREF9332_RS02185

6. Orotidine-5-phosphate pyrophosphate phosphoribosyltransferase, EC 2.4.2.10
   Orotate + 5-Phospho-alpha-D-ribose 1-diphosphate -> Orotidine 5-phosphate + Diphosphate  (cytosol)
   Genes: HMPREF9332_RS08350

7. Orotidine-5-Phosphate Decarboxylase, EC 4.1.1.23
   H+ + Orotidine 5-phosphate -> CO2 + UMP  (cytosol)
   Genes: HMPREF9332_RS01980

8. dihydroorotic acid (menaquinone-8), EC 1.3.5.2
   (S)-dihydroorotate + Menaquinone 8 -> Menaquinol 8 + Orotate  (cytosol)
   Genes: HMPREF9332_RS02185 and HMPREF9332_RS02180

9. Uridine Kinase (ATP:Uridine), EC 2.7.1.213, 2.7.1.48
   ATP + Uridine -> ADP + H+ + UMP  (cytosol)
   Genes: HMPREF9332_RS01255 or HMPREF9332_RS07225

10. uridine kinase (GTP:Uridine), EC 2.7.1.48
   GTP + Uridine -> GDP + H+ + UMP  (cytosol)
   Genes: HMPREF9332_RS07225 or HMPREF9332_RS01255

11. uridine kinase (ITP:Uridine), EC 2.7.1.48
   ITP(3-) + Uridine -> H+ + IDP(3-) + UMP  (cytosol)
   Genes: HMPREF9332_RS07225 or HMPREF9332_RS01255

12. yUMP synthetase, EC 4.2.1.70
   alpha-D-Ribose 5-phosphate + uracil <-> H2O + Pseudouridine 5-phosphate  (cytosol)
   Genes: (HMPREF9332_RS01920 and HMPREF9332_RS07285) or unknown genes and HMPREF9332_RS05430 and HMPREF9332_RS00935)

Genes: HMPREF9332_RS00445, HMPREF9332_RS00440, HMPREF9332_RS00535, HMPREF9332_RS00530, HMPREF9332_RS00415, HMPREF9332_RS02180, HMPREF9332_RS02185, HMPREF9332_RS02630, HMPREF9332_RS01980, HMPREF9332_RS08350, HMPREF9332_RS01255, HMPREF9332_RS07225, HMPREF9332_RS01920, HMPREF9332_RS07285, HMPREF9332_RS05430, HMPREF9332_RS00935